RNA biosynthesis > transcriptional regulation > C2C2 transcription factor superfamily > GATA trancription factor families > transcription factor (A/B-GATA)
Oryza sativa ssp. indica, MapMan bin assignment (PLAZA 5.0)

Identifier: 15.5.1.3.1
Parent bin: RNA biosynthesis > transcriptional regulation > C2C2 transcription factor superfamily > GATA trancription factor families

Genes assigned to this bin (15):
- OsR498G0100884100.01
- OsR498G0101701800.01
- OsR498G0101982800.01
- OsR498G0102790200.01
- OsR498G0203233000.01
- OsR498G0204416700.01
- OsR498G0204972300.01
- OsR498G0305222100.01
- OsR498G0307315700.01
- OsR498G0408990100.01
- OsR498G0511197500.01
- OsR498G0511360600.01
- OsR498G0511398700.01
- OsR498G1019180300.01
- OsR498G1222141300.01
